Valine, leucine and isoleucine biosynthesis - Bacillus megaterium NBRC 15308 = ATCC 14581
KEGG pathway bmeg00290
Organism: Bacillus megaterium NBRC 15308 = ATCC 14581 (Prokaryotes > Bacteria > Bacilli > Priestia)
Genes are placed on KEGG's reference pathway by orthology. The organism may not use every step.
Class: Metabolism > Amino acid metabolism

[Valine/isoleucine biosynthesis, pyruvate => valine / 2-oxobutanoate => isoleucine (module M00019, complete in this genome)]
(1) Pyruvate => (S)-2-Acetolactate. (S)-2-Acetolactate + CO2 <=> 2 Pyruvate (R00226, EC 2.2.1.6). Catalysed by acetolactate synthase I/II/III large subunit: ilvB (BG04_1691), alsS (BG04_3083), BG04_3245, BG04_4005, BG04_5979; acetolactate synthase I/III small subunit: ilvN (BG04_1690).
(2) (S)-2-Acetolactate <=> 3-Hydroxy-3-methyl-2-oxobutanoic acid (R05071, EC 1.1.1.86). Catalysed by ketol-acid reductoisomerase: ilvC (BG04_1689).
(3) 3-Hydroxy-3-methyl-2-oxobutanoic acid <=> (R)-2,3-Dihydroxy-3-methylbutanoate. (R)-2,3-Dihydroxy-3-methylbutanoate + NADP+ <=> 3-Hydroxy-3-methyl-2-oxobutanoic acid + NADPH + H+ (R04440, EC 1.1.1.86). Catalysed by ketol-acid reductoisomerase: ilvC.
Alternative to steps 2-3: (S)-2-Acetolactate => (R)-2,3-Dihydroxy-3-methylbutanoate. (R)-2,3-Dihydroxy-3-methylbutanoate + NADP+ <=> (S)-2-Acetolactate + NADPH + H+ (R04439, EC 1.1.1.86). Catalysed by ketol-acid reductoisomerase: ilvC.
(4) (R)-2,3-Dihydroxy-3-methylbutanoate => 3-Methyl-2-oxobutanoic acid. (R)-2,3-Dihydroxy-3-methylbutanoate <=> 3-Methyl-2-oxobutanoic acid + H2O (R04441, EC 4.2.1.9). Catalysed by dihydroxy-acid dehydratase: ilvD (BG04_4957).
(5) 3-Methyl-2-oxobutanoic acid => L-Valine. L-Valine + 2-Oxoglutarate <=> 3-Methyl-2-oxobutanoic acid + L-Glutamate (R01214, EC 2.6.1.42). Catalysed by branched-chain amino acid aminotransferase: ilvE (BG04_4964).
(6) New starting compound: 2-Oxobutanoate => (S)-2-Aceto-2-hydroxybutanoate. Pyruvate + 2-Oxobutanoate <=> (S)-2-Aceto-2-hydroxybutanoate + CO2 (R08648, EC 2.2.1.6). Catalysed by acetolactate synthase I/II/III large subunit: ilvB, alsS, BG04_3245, BG04_4005, BG04_5979; acetolactate synthase I/III small subunit: ilvN.
(7) (S)-2-Aceto-2-hydroxybutanoate <=> (R)-3-Hydroxy-3-methyl-2-oxopentanoate (R05069, EC 1.1.1.86). Catalysed by ketol-acid reductoisomerase: ilvC.
(8) (R)-3-Hydroxy-3-methyl-2-oxopentanoate <=> (R)-2,3-Dihydroxy-3-methylpentanoate. (R)-2,3-Dihydroxy-3-methylpentanoate + NADP+ <=> (R)-3-Hydroxy-3-methyl-2-oxopentanoate + NADPH + H+ (R05068, EC 1.1.1.86). Catalysed by ketol-acid reductoisomerase: ilvC.
(9) (R)-2,3-Dihydroxy-3-methylpentanoate => (S)-3-Methyl-2-oxopentanoic acid. (R)-2,3-Dihydroxy-3-methylpentanoate <=> (S)-3-Methyl-2-oxopentanoic acid + H2O (R05070, EC 4.2.1.9). Catalysed by dihydroxy-acid dehydratase: ilvD.
(10) (S)-3-Methyl-2-oxopentanoic acid => L-Isoleucine. L-Isoleucine + 2-Oxoglutarate <=> (S)-3-Methyl-2-oxopentanoic acid + L-Glutamate (R02199, EC 2.6.1.42). Catalysed by branched-chain amino acid aminotransferase: ilvE.

[Leucine biosynthesis, 2-oxoisovalerate => 2-oxoisocaproate (module M00432, complete in this genome)]
(1) 3-Methyl-2-oxobutanoic acid + Acetyl-CoA => alpha-Isopropylmalate. alpha-Isopropylmalate + CoA <=> Acetyl-CoA + 3-Methyl-2-oxobutanoic acid + H2O (R01213, EC 2.3.3.13). Catalysed by 2-isopropylmalate synthase: leuA (BG04_1688).
(2) alpha-Isopropylmalate <=> (2R,3S)-3-Isopropylmalate. alpha-Isopropylmalate <=> 2-Isopropylmaleate + H2O (R03968, EC 4.2.1.33). Catalysed by 3-isopropylmalate/(R)-2-methylmalate dehydratase large subunit: leuC (BG04_1686); 3-isopropylmalate/(R)-2-methylmalate dehydratase small subunit: leuD (BG04_1685). Then: (2R,3S)-3-Isopropylmalate <=> 2-Isopropylmaleate + H2O (R04001, EC 4.2.1.33). Catalysed by 3-isopropylmalate/(R)-2-methylmalate dehydratase large subunit: leuC; 3-isopropylmalate/(R)-2-methylmalate dehydratase small subunit: leuD.
(3) (2R,3S)-3-Isopropylmalate => 4-Methyl-2-oxopentanoate. (2R,3S)-3-Isopropylmalate + NAD+ <=> (2S)-2-Isopropyl-3-oxosuccinate + NADH + H+ (R04426, EC 1.1.1.85). Catalysed by 3-isopropylmalate dehydrogenase: leuB (BG04_1687), BG04_3896. Then: 4-Methyl-2-oxopentanoate + CO2 <=> (2S)-2-Isopropyl-3-oxosuccinate (R01652). Non-enzymatic.

[Isoleucine biosynthesis, pyruvate => 2-oxobutanoate (module M00535, partly present)]
(1) Pyruvate => (R)-2-Methylmalate. Reaction R07399. No gene is listed for this step.
(2) (R)-2-Methylmalate => 2-Methylmaleate. (R)-2-Methylmalate <=> 2-Methylmaleate + H2O (R03896, EC 4.2.1.35). Catalysed by 3-isopropylmalate/(R)-2-methylmalate dehydratase large subunit: leuC; 3-isopropylmalate/(R)-2-methylmalate dehydratase small subunit: leuD.
(3) 2-Methylmaleate => D-erythro-3-Methylmalate. 2-Methylmaleate + H2O <=> D-erythro-3-Methylmalate (R03898, EC 4.2.1.35). Catalysed by 3-isopropylmalate/(R)-2-methylmalate dehydratase large subunit: leuC; 3-isopropylmalate/(R)-2-methylmalate dehydratase small subunit: leuD.
(4) D-erythro-3-Methylmalate => 2-Oxobutanoate. 2-Oxobutanoate + CO2 + NADH + H+ <=> D-erythro-3-Methylmalate + NAD+ (R00994, EC 1.1.1.85). Catalysed by 3-isopropylmalate dehydrogenase: leuB, BG04_3896.

[Further reactions]
L-Threonine => 2-Oxobutanoate. L-Threonine <=> 2-Oxobutanoate + Ammonia (R00996, EC 4.3.1.19). Catalysed by threonine dehydratase: BG04_5941, ilvA (BG04_974).
3-Methyl-2-oxobutanoic acid <=> L-Valine. L-Valine + Pyruvate <=> 3-Methyl-2-oxobutanoic acid + L-Alanine (R01215, EC 2.6.1.66). Catalysed by valine--pyruvate aminotransferase: BG04_4764.
3-Methyl-2-oxobutanoic acid => L-Valine. L-Valine + H2O + NAD+ <=> 3-Methyl-2-oxobutanoic acid + Ammonia + NADH + H+ (R01434, EC 1.4.1.9). Catalysed by leucine dehydrogenase: ldh (BG04_1360).
(S)-3-Methyl-2-oxopentanoic acid => L-Isoleucine. L-Isoleucine + NAD+ + H2O <=> (S)-3-Methyl-2-oxopentanoic acid + Ammonia + NADH + H+ (R02196, EC 1.4.1.9). Catalysed by leucine dehydrogenase: ldh.
L-Leucine <=> 4-Methyl-2-oxopentanoate. L-Leucine + H2O + NAD+ <=> 4-Methyl-2-oxopentanoate + Ammonia + NADH + H+ (R01088, EC 1.4.1.9). Catalysed by leucine dehydrogenase: ldh.
L-Leucine <=> 4-Methyl-2-oxopentanoate. L-Leucine + 2-Oxoglutarate <=> 4-Methyl-2-oxopentanoate + L-Glutamate (R01090, EC 2.6.1.42). Catalysed by branched-chain amino acid aminotransferase: ilvE.

[Modules complete in this genome]
Valine/isoleucine biosynthesis, pyruvate => valine / 2-oxobutanoate => isoleucine (M00019)
Isoleucine biosynthesis, threonine => 2-oxobutanoate => isoleucine (M00570)
Leucine biosynthesis, 2-oxoisovalerate => 2-oxoisocaproate (M00432)
